Aminoacyl-tRNA biosynthesis - Methanoculleus receptaculi
KEGG pathway mrc00970
Organism: Methanoculleus receptaculi (Prokaryotes > Archaea > Methanobacteriota > Methanoculleus)
Derived from the reference map by orthology, which does not show that the pathway is active here.
Class: Genetic Information Processing > Translation

[Reactions]
- L-Asparaginyl-tRNA(Asn) => L-Aspartyl-tRNA(Asn). L-Asparaginyl-tRNA(Asn) + L-Glutamate + Orthophosphate + ADP <=> L-Aspartyl-tRNA(Asn) + L-Glutamine + ATP + H2O (R04212, EC 6.3.5.6). Catalysed by aspartyl-tRNA(Asn)/glutamyl-tRNA(Gln) amidotransferase subunit A: gatA (R6Y96_06320); aspartyl-tRNA(Asn)/glutamyl-tRNA(Gln) amidotransferase subunit B: gatB (R6Y96_06315); aspartyl-tRNA(Asn)/glutamyl-tRNA(Gln) amidotransferase subunit C: gatC (R6Y96_06325).
- Glutaminyl-tRNA => L-Glutamyl-tRNA(Gln). Glutaminyl-tRNA + L-Glutamate + Orthophosphate + ADP <=> L-Glutamyl-tRNA(Gln) + L-Glutamine + ATP + H2O (R03905, EC 6.3.5.7). Catalysed by aspartyl-tRNA(Asn)/glutamyl-tRNA(Gln) amidotransferase subunit A: gatA; aspartyl-tRNA(Asn)/glutamyl-tRNA(Gln) amidotransferase subunit B: gatB; aspartyl-tRNA(Asn)/glutamyl-tRNA(Gln) amidotransferase subunit C: gatC.
- L-Glutamate => L-Glutamyl-tRNA(Glu). tRNA(Glu) + L-Glutamate + ATP <=> L-Glutamyl-tRNA(Glu) + Diphosphate + AMP (R05578, EC 6.1.1.17). Catalysed by glutamyl-tRNA synthetase: R6Y96_08765.

[Other genes on the map]
- R6Y96_07510: tRNA-Ala [K14218]
- R6Y96_07810: tRNA-Ala [K14218]
- R6Y96_08820: tRNA-Ala [K14218]
- R6Y96_00030: tRNA-Arg [K14219]
- R6Y96_00425: tRNA-Arg [K14219]
- R6Y96_04980: tRNA-Arg [K14219]
- R6Y96_06945: tRNA-Arg [K14219]
- R6Y96_08270: tRNA-Arg [K14219]
- R6Y96_02840: tRNA-Asn [K14220]
- R6Y96_05815: tRNA-Asp [K14221]
- R6Y96_08810: tRNA-Cys [K14222]
- R6Y96_06255: tRNA-Gln [K14223]
- R6Y96_10370: tRNA-Gln [K14223]
- R6Y96_04885: tRNA-Glu [K14224]
- R6Y96_04965: tRNA-Glu [K14224]
- R6Y96_03795: tRNA-Gly [K14225]
- R6Y96_04160: tRNA-Gly [K14225]
- R6Y96_10110: tRNA-His [K14226]
- R6Y96_04875: tRNA-Ile [K14227]
- R6Y96_01620: tRNA-Leu [K14228]
- R6Y96_04610: tRNA-Leu [K14228]
- R6Y96_05695: tRNA-Leu [K14228]
- R6Y96_06570: tRNA-Leu [K14228]
- R6Y96_08315: tRNA-Leu [K14228]
- R6Y96_09145: tRNA-Leu [K14228]
- R6Y96_02030: tRNA-Lys [K14229]
- R6Y96_03960: tRNA-Lys [K14229]
- R6Y96_01245: tRNA-Met [K14230]
- R6Y96_01300: tRNA-Ile [K14230]
- R6Y96_06065: tRNA-Met [K14230]
- R6Y96_00445: tRNA-Phe [K14231]
- R6Y96_02065: tRNA-Pro [K14232]
- R6Y96_06505: tRNA-Pro [K14232]
- R6Y96_08715: tRNA-Pro [K14232]
- R6Y96_02205: tRNA-Ser [K14233]
- R6Y96_06740: tRNA-Ser [K14233]
- R6Y96_08670: tRNA-Ser [K14233]
- R6Y96_10320: tRNA-Ser [K14233]
- R6Y96_06540: tRNA-Thr [K14234]
- R6Y96_08240: tRNA-Thr [K14234]
- R6Y96_09660: tRNA-Thr [K14234]
- R6Y96_05820: tRNA-Tyr [K14236]
- R6Y96_03800: tRNA-Val [K14237]
- R6Y96_08935: tRNA-Val [K14237]
- R6Y96_09320: tRNA-Val [K14237]
